Organism: Rhodoferax lacus. Proteins placed by automatic annotation (unreviewed entries).

Member: 3-deoxy-8-phosphooctulonate synthase (EC 2.5.1.55). Genes: kdsA (DIC66_18345, A0A3E1R8B9)
  D-arabinose 5-phosphate + phosphoenolpyruvate + H2O = 3-deoxy-alpha-D-manno-2-octulosonate-8-phosphate + phosphate [RHEA:14053]

Pathway: lipopolysaccharide biosynthesis (bacterial outer membrane biogenesis) in Rhodoferax lacus.
